One subsystem of Path2Models BMID000000140942, a genome-scale metabolic model of Ostreococcus tauri: 2 reactions and 1 gene.
The model assigns no subsystems; reactions are grouped by the KEGG pathway of their KEGG reaction, so a group may be only a fragment of its pathway. Arrows are two-way because the pipeline did not curate directions.

1. retinol:NAD+ oxidoreductase, EC 1.1.1.1, 1.1.1.105
   H(+) + NADH(2-) + retinal <-> all-trans-retinol + NAD(+)  (intracellular)
   Genes: OT_ostta15g01350 [Ot15g01360]

2. retinol: NADP+ oxidoreductase, EC 1.1.1.-, 1.1.1.105, 1.1.1.300
   H(+) + retinal + NADPH <-> all-trans-retinol + NADP(+)  (intracellular)
   Genes: OT_ostta15g01350 [Ot15g01360]

Subsystem: Retinol metabolism